Glycerol degradation via glycerol kinase pathway in Sanguibacteroides justesenii

Class: Polyol metabolism. Proteins placed by automatic annotation (unreviewed entries).

Sub-pathway: sn-glycerol 3-phosphate from glycerol
Step 1 of 1: glycerol kinase (EC 2.7.1.30). Genes: glpK (BA92_09865, A0A0C3NEE9)
  glycerol + ATP = sn-glycerol 3-phosphate + ADP + H(+) [RHEA:21644]

Sub-pathway: glycerone phosphate from sn-glycerol 3-phosphate (anaerobic route)
Step 1 of 1: glycerol-3-phosphate dehydrogenase (EC 1.1.5.3). Genes: BA92_06150 (A0A0C3RE07)
  a quinone + sn-glycerol 3-phosphate = dihydroxyacetone phosphate + a quinol [RHEA:18977]
